Organism: Homo sapiens

Components:
- GBP1 (Guanylate-binding protein 1, UniProt P32455)
- GBP2 (Guanylate-binding protein 2, UniProt P32456)
- CASP6 (Caspase-6, UniProt P55212)
- GBP7 (Guanylate-binding protein 7, UniProt Q8N8V2)
- GBP5 (Guanylate-binding protein 5, UniProt Q96PP8)
- GBP3 (Guanylate-binding protein 3, UniProt Q9H0R5)

hu.MAP: huMAP3_12098.1
Evidence: machine learning method evidence used in automatic assertion (ECO:0008004)

Complex: Predicted complex CASP6-GBP1-GBP2-GBP3 and others
Complex Portal accession: CPX-12954